Organism: Oryza sativa ssp. japonica
Source: MapMan bin assignment (PLAZA 5.0)

Genes assigned to this bin (1):
- LOC4326879 (putative pentatricopeptide repeat-containing protein At1g64310)

MapMan bin: RNA processing > organelle machinery > RNA modification > C-to-U RNA editing > PPR-type RNA editing factor activities > RNA editing factor (OTP71)
Identifier: 16.11.3.3.4.27
Parent bin: RNA processing > organelle machinery > RNA modification > C-to-U RNA editing > PPR-type RNA editing factor activities
